# Solute transport > carrier-mediated transport > APC superfamily > NCS-1 family

Organism: Brassica rapa
Source: MapMan bin assignment (PLAZA 5.0)

Solute transport > carrier-mediated transport > APC superfamily > NCS-1 family > nucleobase cation transporter (PLUTO) (1):
BraA03t09503Z

Identifier: 24.2.3.2
Parent bin: Solute transport > carrier-mediated transport > APC superfamily
Child terms with annotated genes: Solute transport > carrier-mediated transport > APC superfamily > NCS-1 family > nucleobase cation transporter (PLUTO) (1)
